Organism: Burkholderia ambifaria AMMD. Proteins placed by automatic annotation (unreviewed entries).

Member: apolipoprotein N-acyltransferase (EC 2.3.1.269). Genes: lnt (Bamb_2751, Q0BC16)
  N-terminal S-1,2-diacyl-sn-glyceryl-L-cysteinyl-[lipoprotein] + a glycerophospholipid = N-acyl-S-1,2-diacyl-sn-glyceryl-L-cysteinyl-[lipoprotein] + a 2-acyl-sn-glycero-3-phospholipid + H(+) [RHEA:48228]

Pathway: lipoprotein biosynthesis (N-acyl transfer) (protein modification) in Burkholderia ambifaria AMMD.
